Organism: Rattus norvegicus (translated from human by orthology)
Evidence: text mining, prediction, high-throughput screens or automatic expansion of pathway diagrams; not curated as such by hand

Text-mined or predicted regulation:
1. Transcription factors without a cited paper, each regulates transcription of [this gene product]: A0A8I5ZMQ8, E2f4, Ets1, Foxa1, Gata2, Hnf4a, Runx1, Tal1, Tfap2c, Zfp263 [PAZAR, DoRothEA confidence D]

Target: A6IMB8
Identifier: A6IMB8